Pathway: Virion - Hepatitis viruses - Helianthus annuus (common sunflower)
KEGG pathway han03272
Organism: Helianthus annuus (common sunflower) (Eukaryotes > Plants > Eudicots > Daisy family)
Projected from a reference pathway through KEGG orthologs, so not all of it need apply to this organism.
Class: Genetic Information Processing > Information processing in viruses

Genes
- 110935910: dipeptidyl aminopeptidase 4 [K01278; EC 3.4.14.5]
- 110882001: protein ELC-like [K12183]
- 110884051: protein ELC-like [K12183]
- 110896012: protein ELC-like [K12183]
- 110868625: vacuolar protein sorting-associated protein 32 homolog 2 isoform X2 [K12194]
- 110921652: vacuolar protein sorting-associated protein 32 homolog 2 [K12194]
- 110921756: vacuolar protein sorting-associated protein 32 homolog 1-like [K12194]
- 110937297: vacuolar protein sorting-associated protein 32 homolog 2 [K12194]
- 110937422: vacuolar protein sorting-associated protein 32 homolog 2 [K12194]
- 110878943: protein SUPPRESSOR OF K(+) TRANSPORT GROWTH DEFECT 1 isoform X1 [K12196]
- 110889132: protein SUPPRESSOR OF K(+) TRANSPORT GROWTH DEFECT 1 [K12196]
- 110891030: protein SUPPRESSOR OF K(+) TRANSPORT GROWTH DEFECT 1 [K12196]
- 110898097: protein SUPPRESSOR OF K(+) TRANSPORT GROWTH DEFECT 1 [K12196]
- 110880136: ESCRT-related protein CHMP1A [K12197]
- 110908678: ESCRT-related protein CHMP1B [K12197]
- 110895544: vacuolar-sorting protein BRO1 [K12200]
- 110922173: vacuolar-sorting protein BRO1 isoform X1 [K12200]
- 110864592: charged multivesicular body protein 7 isoform X1 [K15053]
